Organism: Acer truncatum
Source: MapMan bin assignment (PLAZA 5.0)

Amino acid transporter (9):
Atru.chr13.1546, Atru.chr13.917, Atru.chr4.1008, Atru.chr4.1012, Atru.chr5.2266, Atru.chr5.2269, Atru.chr5.3301, Atru.chr5.3302, Atru.chr7.2053

Amino acid transporter (11):
Atru.chr13.2421, Atru.chr11.1334, Atru.chr6.2497, Atru.chr12.666, Atru.chr2.2417, Atru.chr13.600, Atru.chr5.3487, Atru.chr11.1337, Atru.chr13.167, Atru.chr12.665, Atru.chr6.2495

Proline transporter (2):
Atru.chr12.284, Atru.chr12.323

Amino acid transporter (4):
Atru.chr3.121, Atru.chr5.3534, Atru.chr6.375, Atru.chr8.1253

Auxin transporter (6):
Atru.chr12.8, Atru.chr13.1345, Atru.chr13.1388, Atru.chr13.1389, Atru.chr5.3283, Atru.chr8.2215

Gamma-aminobutyric acid transporter (8):
Atru.chr12.958, Atru.chr12.955, Atru.chr2.763, Atru.chr12.956, Atru.chr5.1592, Atru.chr12.957, Atru.chr9.2029, Atru.chr9.2037

Transporter (11):
Atru.chr1.1441, Atru.chr12.125, Atru.chr12.830, Atru.chr13.880, Atru.chr2.3886, Atru.chr3.1736, Atru.chr3.1742, Atru.chr8.167, Atru.chr8.2006, Atru.chr8.2566, Atru.chr8.587

MapMan bin: Solute transport > carrier-mediated transport > APC superfamily > AAAP family
Identifier: 24.2.3.4
Parent bin: Solute transport > carrier-mediated transport > APC superfamily
Child terms with annotated genes: Solute transport > carrier-mediated transport > APC superfamily > AAAP family > amino acid transporter (AAP) (9); Solute transport > carrier-mediated transport > APC superfamily > AAAP family > amino acid transporter (LHT) (11); Solute transport > carrier-mediated transport > APC superfamily > AAAP family > proline transporter (ProT) (2); Solute transport > carrier-mediated transport > APC superfamily > AAAP family > amino acid transporter (ANT) (4); Solute transport > carrier-mediated transport > APC superfamily > AAAP family > auxin transporter (AUX/LAX) (6); Solute transport > carrier-mediated transport > APC superfamily > AAAP family > gamma-aminobutyric acid transporter (GAT) (8); Solute transport > carrier-mediated transport > APC superfamily > AAAP family > solute transporter (AAAP) (11)
